MapMan bin: Redox homeostasis > thiol-based redox regulation > thioredoxin activities > F-type thioredoxin
Species: Panicum hallii
Database: MapMan bin assignment (PLAZA 5.0)
Identifier: 10.4.3.1
Parent bin: Redox homeostasis > thiol-based redox regulation > thioredoxin activities

Genes assigned to this bin (1):
- Pahal.5G046900
